# Cell cycle organisation > germline development

Organism: Brachypodium distachyon
Source: MapMan bin assignment (PLAZA 5.0)

Cell cycle organisation > germline development > male germ cell division (5):
- LOC100840482 (uncharacterized LOC100840482)
- LOC100833724 (uncharacterized LOC100833724)
- LOC112271668 (zinc finger protein ZAT3-like)
- LOC104583123 (uncharacterized LOC104583123)
- LOC112271777 (transcription factor MYB80-like)

Cell cycle organisation > germline development > gamete fusion (5):
- LOC100824523 (egg cell-secreted protein 1.2)
- LOC100836522 (egg cell-secreted protein 1.1)
- LOC112268673 (egg cell-secreted protein 1.2-like)
- LOC106866282 (egg cell-secreted protein 1.3-like)
- LOC100833308 (protein HAPLESS 2-B)

Cell cycle organisation > germline development > embryogenesis (6):
Bradi1g06880, LOC100833434, LOC100834401, LOC100836678, LOC100839681, LOC100845014

Identifier: 13.7
Parent bin: Cell cycle organisation
Child terms with annotated genes: Cell cycle organisation > germline development > male germ cell division (5); Cell cycle organisation > germline development > gamete fusion (5); Cell cycle organisation > germline development > embryogenesis (6)
